7,8-dihydroneopterin triphosphate biosynthesis in Jiangella asiatica

Class: Cofactor biosynthesis. Proteins placed by automatic annotation (unreviewed entries).

Sub-pathway: 7,8-dihydroneopterin triphosphate from GTP
Step 1 of 1: GTP cyclohydrolase I (EC 3.5.4.16). Genes: folE (E1269_06045, A0A4R5DGI7)
  GTP + H2O = 7,8-dihydroneopterin 3'-triphosphate + formate + H(+) [RHEA:17473]
